Flagellar assembly - Burkholderia stabilis
KEGG pathway bstl02040
Organism: Burkholderia stabilis (Prokaryotes > Bacteria > Betaproteobacteria > Burkholderia)
Genes are placed on KEGG's reference pathway by orthology. The organism may not use every step.
Class: Cellular Processes > Cell motility

Genes
* BBJ41_13275: flagellar hook-basal body complex protein FliE [K02408]
* BBJ41_13270: flagellar M-ring protein FliF [K02409]
* BBJ41_13265: flagellar motor switch protein FliG [K02410]
* BBJ41_13260: flagellar assembly protein FliH [K02411]
* BBJ41_13255: flagellar protein export ATPase FliI [K02412; EC 7.4.2.8]
* BBJ41_13250: flagellar export protein FliJ [K02413]
* BBJ41_13245: flagellar hook-length control protein [K02414]
* BBJ41_09805: flagellar basal body-associated protein FliL [K02415]
* BBJ41_09800: flagellar motor switch protein FliM [K02416]
* BBJ41_09795: flagellar motor switch protein FliN [K02417]
* BBJ41_09790: flagellar biosynthetic protein FliO [K02418]
* BBJ41_09785: flagellar biosynthetic protein FliP [K02419]
* BBJ41_09780: EscS/YscS/HrcS family type III secretion system export apparatus protein [K02420]
* BBJ41_09775: flagellar biosynthetic protein FliR [K02421]
* BBJ41_10990: flagellar biosynthesis protein FlhA [K02400]
* BBJ41_10985: flagellar biosynthesis protein FlhB [K02401]
* BBJ41_13470: flagella basal body P-ring formation protein FlgA [K02386]
* BBJ41_13475: flagellar basal-body rod protein FlgB [K02387]
* BBJ41_13480: flagellar basal body rod protein FlgC [K02388]
* BBJ41_13485: flagellar biosynthesis protein FlgD [K02389]
* BBJ41_13490: flagellar hook protein FlgE [K02390]
* BBJ41_18230: flagellar hook protein FlgE [K02390]
* BBJ41_13495: flagellar basal-body rod protein FlgF [K02391]
* BBJ41_13500: flagellar basal-body rod protein FlgG [K02392]
* BBJ41_13505: flagellar basal body L-ring protein [K02393]
* BBJ41_13510: flagellar biosynthesis protein FlgI [K02394]
* BBJ41_13515: flagellar rod assembly protein/muramidase FlgJ [K02395]
* BBJ41_13525: flagellar hook-associated protein FlgK [K02396]
* BBJ41_13530: flagellar hook-associated protein 3 [K02397]
* BBJ41_10845: flagellin [K02406]
* BBJ41_10840: flagellar hook protein FliD [K02407]
* BBJ41_33860: flagellar hook protein FliD [K02407]
* BBJ41_13280: flagellar export chaperone FliS [K02422]
* BBJ41_13285: flagellar biosynthesis protein FliT [K02423]
* BBJ41_10835: flagellar protein FliT [K02423]
* BBJ41_10905: flagellar motor stator protein MotA [K02556]
* BBJ41_31515: flagellar motor protein MotA [K02556]
* BBJ41_10910: flagellar motor protein MotB [K02557]
* BBJ41_31520: motility protein B [K02557]
* BBJ41_13465: flagellar biosynthesis anti-sigma factor FlgM [K02398]
* BBJ41_13460: flagellar biosynthesis protein FlgN [K02399]
* BBJ41_12785: amino acid ABC transporter substrate-binding protein [K02424]
* BBJ41_24070: cysteine ABC transporter substrate-binding protein [K02424]
* BBJ41_04315: cysteine ABC transporter substrate-binding protein [K02424]
* BBJ41_12040: cysteine ABC transporter substrate-binding protein [K02424]
* BBJ41_29785: cysteine ABC transporter substrate-binding protein [K02424]
* BBJ41_32300: RNA polymerase sigma factor RpoD [K03086]
* BBJ41_19275: RNA polymerase subunit sigma-70 [K03086]
* BBJ41_37710: flagellar transcriptional regulator FlhD [K02403]
* BBJ41_10895: flagellar transcriptional activator FlhD [K02403]
* BBJ41_10900: transcriptional regulator FlhC [K02402]
* BBJ41_36370: RNA polymerase sigma-54 factor [K03092]
* BBJ41_14810: RNA polymerase factor sigma-54 [K03092]
* BBJ41_11005: RNA polymerase sigma factor FliA [K02405]

Related pathways
* Bacterial chemotaxis; Bacterial secretion system
